L-lysine degradation via saccharopine pathway in Luteibacter anthropi

Class: Amino-acid degradation. Proteins placed by automatic annotation (unreviewed entries).

Sub-pathway: glutaryl-CoA from L-lysine
Step 6 of 6: dihydrolipoyllysine-residue succinyltransferase (EC 2.3.1.61). Genes: odhB (HBF25_05925, A0A7X5ZHT4)
  N(6)-[(R)-dihydrolipoyl]-L-lysyl-[protein] + succinyl-CoA = N(6)-[(R)-S(8)-succinyldihydrolipoyl]-L-lysyl-[protein] + CoA [RHEA:15213]
